MapMan bin: Protein biosynthesis > cytosolic ribosome > large subunit (LSU) > LSU proteome component > RPL27 component
Species: Ostreococcus lucimarinus
Database: MapMan bin assignment (Mercator4 X4, Ensembl Plants 39)
Identifier: 17.1.1.1.27
Parent bin: Protein biosynthesis > cytosolic ribosome > large subunit (LSU) > LSU proteome component

Genes assigned to this bin (1):
- RPL27 (Ribosomal protein L27, component of cytosolic 80S ribosome and 60S large subunit)
